MapMan bin: Amino acid metabolism > degradation > lysine > bifunctional lysine ketoglutarate reductase and saccharopine dehydrogenase
Species: Asparagus officinalis
Database: MapMan bin assignment (PLAZA 5.0)
Identifier: 4.2.4.1
Parent bin: Amino acid metabolism > degradation > lysine

Genes assigned to this bin (1):
- evm.TU.AsparagusV1_06.318.V1.1
